Organism: Avicennia marina
Source: MapMan bin assignment (PLAZA 5.0)

Regulatory (1):
MSTRG.10244

MapMan bin: Protein homeostasis > ubiquitin-proteasome system > 26S proteasome > regulation
Identifier: 19.2.5.3
Parent bin: Protein homeostasis > ubiquitin-proteasome system > 26S proteasome
Child terms with annotated genes: Protein homeostasis > ubiquitin-proteasome system > 26S proteasome > regulation > regulatory protein (PTRE1) (1)
